Organism: Virgibacillus pantothenticus. Proteins placed by automatic annotation (unreviewed entries).

Sub-pathway: CDP-diacylglycerol from sn-glycerol 3-phosphate
Step 3 of 3: phosphatidate cytidylyltransferase (EC 2.7.7.41). Genes: AFK71_17585 (A0A0L0QPP0)
  a 1,2-diacyl-sn-glycero-3-phosphate + CTP + H(+) = a CDP-1,2-diacyl-sn-glycerol + diphosphate [RHEA:16229]

Pathway: CDP-diacylglycerol biosynthesis (phospholipid metabolism) in Virgibacillus pantothenticus.
